Organism: Arsenicicoccus cauae. Proteins placed by automatic annotation (unreviewed entries).

Sub-pathway: 2-amino-4-hydroxy-6-hydroxymethyl-7,8-dihydropteridine diphosphate from 7,8-dihydroneopterin triphosphate
Step 4 of 4: 2-amino-4-hydroxy-6-hydroxymethyldihydropteridine diphosphokinase (EC 2.7.6.3); dihydroneopterin aldolase (EC 4.1.2.25). Genes: folK (GGG17_14725, A0A6I3IKL3)
  6-hydroxymethyl-7,8-dihydropterin + ATP = (7,8-dihydropterin-6-yl)methyl diphosphate + AMP + H(+) [RHEA:11412]
  7,8-dihydroneopterin = 6-hydroxymethyl-7,8-dihydropterin + glycolaldehyde [RHEA:10540]

Sub-pathway: 5,6,7,8-tetrahydrofolate from 7,8-dihydrofolate
Step 1 of 1: dihydrofolate reductase (EC 1.5.1.3). Genes: GGG17_08850 (A0A6I3IHJ2)
  (6S)-5,6,7,8-tetrahydrofolate + NADP(+) = 7,8-dihydrofolate + NADPH + H(+) [RHEA:15009]

Pathway: tetrahydrofolate biosynthesis (cofactor biosynthesis) in Arsenicicoccus cauae.
